Gluconeogenesis in Frischella perrara PEB0191

Genome GCF_000807275.1 (Gammaproteobacteria); 1 of 6 orthologous groups present.

- SuhB, Archaeal fructose-1,6-bisphosphatase (COG0483; EC 3.1.3.11): FPB0191_RS02325 (WP_039103720.1, 268 aa)
Not found in this genome: PpsA (COG0574), PckA (COG1866), PckG (COG1274), Fbp (COG0158), FbpC (COG3855)
